# Slc12a7
Organism: Rattus norvegicus (translated from human by orthology)
Identifier: A0A0G2K8S1

Regulation collected from pathway and interaction resources:
- Wnk3 inhibits Slc12a7 [SIGNOR; PMID 21613606]
- Signalling regulators without a cited paper, each acts on Slc12a7: Stk39 [PhosphoSite, iPTMnet]